Organism: Malus domestica
Source: MapMan bin assignment (PLAZA 5.0)

Genes assigned to this bin (1):
- MD01G1100100

MapMan bin: Carbohydrate metabolism > starch metabolism > degradation > hydrolysis and phosphorolysis > starch-debranching activities > pullulanase (PU1)
Identifier: 3.2.3.3.2.2
Parent bin: Carbohydrate metabolism > starch metabolism > degradation > hydrolysis and phosphorolysis > starch-debranching activities
